Cobalamine/B12 biosynthesis in Paeniclostridium sordellii AM370

Genome GCF_002865995.1 (Clostridia); 19 of 24 orthologous groups present.

- CysG, Uroporphyrinogen-III C-methyltransferase (COG0007; EC 2.1.1.107): RSJ16_RS16215 (WP_055328174.1, 499 aa)
  uroporphyrinogen III + 2 S-adenosyl-L-methionine = precorrin-2 + 2 S-adenosyl-L-homocysteine + H(+)
- CobF, Precorrin-2 methylase (COG2243; EC 2.1.1.130): RSJ16_RS16230 (WP_021130232.1, 236 aa)
  precorrin-2 + S-adenosyl-L-methionine = precorrin-3A + S-adenosyl-L-homocysteine + H(+)
- CobJ, Precorrin-3B methylase (COG1010; EC 2.1.1.131): RSJ16_RS16245 (WP_021126721.1, 241 aa)
  precorrin-3B + S-adenosyl-L-methionine = precorrin-4 + S-adenosyl-L-homocysteine + 3 H(+)
- CobM, Precorrin-4 methylase (COG2875; EC 2.1.1.133;EC 2.1.1.271): RSJ16_RS16255 (WP_101509299.1, 250 aa)
  precorrin-4 + S-adenosyl-L-methionine = precorrin-5 + S-adenosyl-L-homocysteine; Co-precorrin-4 + S-adenosyl-L-methionine = Co-precorrin-5A + S-adenosyl-L-homocysteine + H(+)
- CobK, Precorrin-6x reductase (COG2099; EC 1.3.1.54): RSJ16_RS16240 (WP_101509297.1, 252 aa)
  precorrin-6B + NADP(+) = precorrin-6A + NADPH + 2 H(+)
- CobL, Precorrin-6B methylase 1 (COG2241; EC 2.1.1.132): RSJ16_RS16265 (WP_101509301.1, 202 aa)
  precorrin-6B + 2 S-adenosyl-L-methionine = precorrin-8X + 2 S-adenosyl-L-homocysteine + CO2 + 3 H(+)
- CobL, Precorrin-6B methylase 2 (COG2242; EC 2.1.1.132): RSJ16_RS16260 (WP_101509300.1, 189 aa)
  precorrin-6B + 2 S-adenosyl-L-methionine = precorrin-8X + 2 S-adenosyl-L-homocysteine + CO2 + 3 H(+)
- CobH, Precorrin-8X methylmutase CbiC/CobH (COG2082; EC 5.4.99.61): RSJ16_RS16275 (WP_057540009.1, 210 aa)
  precorrin-8X + 3 H(+) = hydrogenobyrinate
- CobB, Cobyrinic acid a,c-diamide synthase (COG1797; EC 6.3.5.9;EC6.3.5.11): RSJ16_RS16295 (WP_101509305.1, 451 aa)
  hydrogenobyrinate + 2 L-glutamine + 2 ATP + 2 H2O = hydrogenobyrinate a,c-diamide + 2 L-glutamate + 2 ADP + 2 phosphate + 2 H(+); cob(II)yrinate + 2 L-glutamine + 2 ATP + 2 H2O = cob(II)yrinate a,c diamide + 2 L-glutamate + 2 ADP + 2 phosphate + 2 H(+)
- PduO, Cob(II)alamin adenosyltransferase (COG2096; EC 2.5.1.17): RSJ16_RS12370 (WP_055328339.1, 169 aa), RSJ16_RS12710 (WP_057545678.1, 173 aa)
  (1) 2 cob(II)alamin + reduced [electron-transfer flavoprotein] + 2 ATP = 2 adenosylcob(III)alamin + 2 triphosphate + oxidized [electron-transfer flavoprotein] + 3 H(+). (2) 2 cob(II)yrinate a,c diamide + reduced [electron-transfer flavoprotein] + 2 ATP = 2 adenosylcob(III)yrinate a,c-diamide + 2 triphosphate + oxidized [electron-transfer flavoprotein] + 3 H(+)
- CobQ, Cobyric acid synthase (COG1492; EC 6.3.5.10): RSJ16_RS16300 (WP_199766007.1, 498 aa)
  adenosylcob(III)yrinate a,c-diamide + 4 L-glutamine + 4 ATP + 4 H2O = adenosylcob(III)yrate + 4 L-glutamate + 4 ADP + 4 phosphate + 4 H(+)
- CbiB, Cobalamin biosynthesis protein CobD/CbiB (COG1270; EC 6.3.1.10): RSJ16_RS16290 (WP_101509304.1, 320 aa)
  (1) (R)-1-aminopropan-2-yl phosphate + adenosylcob(III)yrate + ATP = adenosylcob(III)inamide phosphate + ADP + phosphate + H(+). (2) (R)-1-aminopropan-2-ol + adenosylcob(III)yrate + ATP = adenosylcob(III)inamide + ADP + phosphate + H(+)
- CobU, Adenosyl cobinamide kinase/adenosyl cobinamide phosphate guanylyltransferase (COG2087; EC 2.7.7.62;EC 2.7.1.156): RSJ16_RS16315 (WP_101509308.1, 186 aa)
  adenosylcob(III)inamide phosphate + GTP + H(+) = adenosylcob(III)inamide-GDP + diphosphate; (1) adenosylcob(III)inamide + GTP = adenosylcob(III)inamide phosphate + GDP + H(+). (2) adenosylcob(III)inamide + ATP = adenosylcob(III)inamide phosphate + ADP + H(+)
- CobS, Cobalamin synthase CobS (adenosylcobinamide-GDP ribazoletransferase) (COG0368; EC 2.7.8.26): RSJ16_RS16310 (WP_101509307.1, 256 aa)
  (1) alpha-ribazole + adenosylcob(III)inamide-GDP = adenosylcob(III)alamin + GMP + H(+). (2) alpha-ribazole 5'-phosphate + adenosylcob(III)inamide-GDP = adenosylcob(III)alamin 5'-phosphate + GMP + H(+)
- CbiK, Cobalamin biosynthesis protein CbiK, Co2+ chelatase (COG4822; EC 4.99.1.3): RSJ16_RS16235 (WP_054631386.1, 264 aa)
  (1) Co-sirohydrochlorin + 2 H(+) = sirohydrochlorin + Co(2+). (2) Co-precorrin-2 + 3 H(+) = precorrin-2 + Co(2+)
- SirB, Sirohydrochlorin ferrochelatase (COG2138; EC 4.99.1.3): RSJ16_RS15055 (WP_057560666.1, 371 aa)
  (1) Co-sirohydrochlorin + 2 H(+) = sirohydrochlorin + Co(2+). (2) Co-precorrin-2 + 3 H(+) = precorrin-2 + Co(2+)
- CbiG, Cobalt-precorrin 5A hydrolase (COG2073; EC 3.7.1.12): RSJ16_RS16250 (WP_237164346.1, 360 aa)
  Co-precorrin-5A + H2O = Co-precorrin-5B + acetaldehyde + H(+)
- CbiD, Cobalt-precorrin-5B methyltransferase (COG1903; EC 2.1.1.195): RSJ16_RS16270 (WP_101509302.1, 375 aa)
  Co-precorrin-5B + S-adenosyl-L-methionine = Co-precorrin-6A + S-adenosyl-L-homocysteine
- CobT, NaMN:DMB phosphoribosyltransferase (COG2038; EC 2.4.2.21): RSJ16_RS16320 (WP_101509309.1, 348 aa)
  5,6-dimethylbenzimidazole + nicotinate beta-D-ribonucleotide = alpha-ribazole 5'-phosphate + nicotinate + H(+)
Not found in this genome: CobN (COG1429), CobT2 (COG4547), BtuR (COG2109), CobY (COG2266), CbiZ (COG1865)
